Organism: Sphingorhabdus pulchriflava. Proteins placed by automatic annotation (unreviewed entries).

Sub-pathway: pyridoxal 5'-phosphate from pyridoxine 5'-phosphate
Step 1 of 1: pyridoxal 5'-phosphate synthase (EC 1.4.3.5). Genes: pdxH (DXH95_12085, A0A371B525)
  pyridoxine 5'-phosphate + O2 = pyridoxal 5'-phosphate + H2O2 [RHEA:15149]
  pyridoxamine 5'-phosphate + O2 + H2O = pyridoxal 5'-phosphate + H2O2 + NH4(+) [RHEA:15817]

Pathway: pyridoxal 5'-phosphate salvage (cofactor metabolism) in Sphingorhabdus pulchriflava.
